MapMan bin: Cell cycle organisation > mitosis and meiosis > sister chromatid separation > spindle assembly checkpoint machinery > checkpoint protein (TANMEI)
Species: Oryza alta
Database: MapMan bin assignment (PLAZA 5.0)
Identifier: 13.3.4.5.7
Parent bin: Cell cycle organisation > mitosis and meiosis > sister chromatid separation > spindle assembly checkpoint machinery

Genes assigned to this bin (3):
- GWHGAZTO036755
- GWHGAZTO036756
- GWHGAZTO085660
